Organism: Brassica oleracea
Source: MapMan bin assignment (PLAZA 5.0)

Scaffold component (2):
BolC5t31147H, BolC8t49913H

Substrate adaptor activities (56):
BolC4t21846H, BolC1t03148H, BolC3t17353H, BolC1t00150H, BolC3t18599H, BolC6t37929H, BolC5t29184H, BolC3t21617H, BolC7t46661H, BolC5t34758H, BolC3t20171H, BolC4t21825H, BolC4t27522H, BolC7t42942H, BolC9t52972H, BolC3t15079H, BolC8t50128H, BolC3t13551H, BolC1t00703H, BolC4t27524H, BolC8t47010H, BolC9t58616H, BolC3t18218H, BolC8t49964H, BolC3t15703H,
BolC5t30778H, BolC7t42949H, BolC9t53983H, BolC4t21848H, BolC2t07091H, BolC4t26810H, BolC5t28830H, BolC2t12311H, BolC4t28018H, BolC1t05637H, BolC8t52817H, BolC3t18455H, BolC3t13664H, BolC3t15078H, BolC3t15393H, BolC2t12516H, BolC8t50777H, BolC4t28253H, BolC7t44462H, BolC8t51228H, BolC7t46663H, BolC3t15021H, BolC1t04395H, BolC9t54143H, BolC3t15080H,
BolC9t53885H, BolC3t16483H, BolC5t28942H, BolC1t05812H, BolC3t16166H, BolC8t47006H

MapMan bin: Protein homeostasis > ubiquitin-proteasome system > ubiquitin-fold protein conjugation > Cullin-based ubiquitylation complexes > CUL3-BTB E3 ubiquitin ligase complexes
Identifier: 19.2.2.8.2
Parent bin: Protein homeostasis > ubiquitin-proteasome system > ubiquitin-fold protein conjugation > Cullin-based ubiquitylation complexes
Child terms with annotated genes: Protein homeostasis > ubiquitin-proteasome system > ubiquitin-fold protein conjugation > Cullin-based ubiquitylation complexes > CUL3-BTB E3 ubiquitin ligase complexes > scaffold component CUL3 (2); Protein homeostasis > ubiquitin-proteasome system > ubiquitin-fold protein conjugation > Cullin-based ubiquitylation complexes > CUL3-BTB E3 ubiquitin ligase complexes > BTB/POZ substrate adaptor activities (56)
